Organism: Triticum urartu
Source: PlantRegMap
Method: promoter scan with the factor's binding motif, no further support

Genes with the motif in their promoter (211):
EPlTURG00000000038, EPlTURG00000000225, EPlTURG00000000505, EPlTURG00000000774, EPlTURG00000000810, EPlTURG00000001037, EPlTURG00000001075, EPlTURG00000001207, EPlTURG00000001235, EPlTURG00000001549, EPlTURG00000001645, EPlTURG00000001688, EPlTURG00000001694, EPlTURG00000001811, EPlTURG00000001915, EPlTURG00000002306, EPlTURG00000002455, TRIUR3_00347, TRIUR3_00501, TRIUR3_00786, TRIUR3_00942, TRIUR3_01235, TRIUR3_01285, TRIUR3_01408, TRIUR3_01630,
TRIUR3_01706, TRIUR3_01727, TRIUR3_01753, TRIUR3_01826, TRIUR3_01863, TRIUR3_01953, TRIUR3_02089, TRIUR3_02208, TRIUR3_02619, TRIUR3_03017, TRIUR3_03108, TRIUR3_03121, TRIUR3_03347, TRIUR3_03348, TRIUR3_03720, TRIUR3_04324, TRIUR3_04338, TRIUR3_04413, TRIUR3_04518, TRIUR3_04926, TRIUR3_05073, TRIUR3_05340, TRIUR3_05393, TRIUR3_06125, TRIUR3_06152,
TRIUR3_06917, TRIUR3_06991, TRIUR3_07236, TRIUR3_07239, TRIUR3_07421, TRIUR3_07542, TRIUR3_07588, TRIUR3_07829, TRIUR3_07934, TRIUR3_08223, TRIUR3_08650, TRIUR3_09111, TRIUR3_09225, TRIUR3_09287, TRIUR3_09438, TRIUR3_09530, TRIUR3_09674, TRIUR3_09743, TRIUR3_09867, TRIUR3_09939, TRIUR3_09941, TRIUR3_09954, TRIUR3_10601, TRIUR3_10608, TRIUR3_10820,
TRIUR3_11065, TRIUR3_11847, TRIUR3_11944, TRIUR3_12125, TRIUR3_12194, TRIUR3_12613, TRIUR3_12731, TRIUR3_12788, TRIUR3_12925, TRIUR3_13022, TRIUR3_13436, TRIUR3_13815, TRIUR3_13816, TRIUR3_13944, TRIUR3_14045, TRIUR3_14188, TRIUR3_14197, TRIUR3_14355, TRIUR3_14717, TRIUR3_14880, TRIUR3_15245, TRIUR3_15455, TRIUR3_15598, TRIUR3_15666, TRIUR3_15734,
TRIUR3_15781, TRIUR3_15840, TRIUR3_16744, TRIUR3_16800, TRIUR3_16962, TRIUR3_17202, TRIUR3_17540, TRIUR3_17904, TRIUR3_18038, TRIUR3_18044, TRIUR3_18092, TRIUR3_18112, TRIUR3_18335, TRIUR3_19017, TRIUR3_19488, TRIUR3_19745, TRIUR3_19756, TRIUR3_19818, TRIUR3_19958, TRIUR3_20147, TRIUR3_20718, TRIUR3_20949, TRIUR3_21123, TRIUR3_21159, TRIUR3_21425,
TRIUR3_21634, TRIUR3_22360, TRIUR3_22378, TRIUR3_22384, TRIUR3_22571, TRIUR3_22691, TRIUR3_22729, TRIUR3_22852, TRIUR3_23021, TRIUR3_23310, TRIUR3_23398, TRIUR3_23721, TRIUR3_23751, TRIUR3_23826, TRIUR3_23906, TRIUR3_24320, TRIUR3_24413, TRIUR3_24551, TRIUR3_24697, TRIUR3_24704, TRIUR3_24705, TRIUR3_24998, TRIUR3_25145, TRIUR3_25153, TRIUR3_25415,
TRIUR3_25531, TRIUR3_25594, TRIUR3_25595, TRIUR3_25684, TRIUR3_26032, TRIUR3_26087, TRIUR3_26252, TRIUR3_26279, TRIUR3_26396, TRIUR3_26677, TRIUR3_26799, TRIUR3_27344, TRIUR3_27393, TRIUR3_27616, TRIUR3_27790, TRIUR3_28016, TRIUR3_28083, TRIUR3_28187, TRIUR3_28232, TRIUR3_28315, TRIUR3_28371, TRIUR3_28385, TRIUR3_28633, TRIUR3_28674, TRIUR3_28721,
TRIUR3_28907, TRIUR3_29301, TRIUR3_29622, TRIUR3_29669, TRIUR3_29911, TRIUR3_30035, TRIUR3_30368, TRIUR3_30535, TRIUR3_31438, TRIUR3_31912, TRIUR3_32161, TRIUR3_32199, TRIUR3_32251, TRIUR3_32663, TRIUR3_32769, TRIUR3_32787, TRIUR3_32788, TRIUR3_32795, TRIUR3_33100, TRIUR3_33371, TRIUR3_33374, TRIUR3_33390, TRIUR3_33414, TRIUR3_33511, TRIUR3_33608,
TRIUR3_33802, TRIUR3_33823, TRIUR3_33938, TRIUR3_34388, TRIUR3_34753, TRIUR3_34788, TRIUR3_34928, TRIUR3_34965, TRIUR3_35181, TRIUR3_35289, TRIUR3_35322

Regulon: TRIUR3_10971 targets
